Cysteine biosynthesis in Xanthomonas oryzae pv. oryzae PXO99A

Genome GCF_000019585.2 (Gammaproteobacteria); 6 of 8 orthologous groups present.

- CysN, Sulfate adenylyltransferase large subunit (COG2895; EC 2.7.7.4): PXO_RS17205 (WP_027704223.1, 637 aa)
  sulfate + ATP + H(+) = adenosine 5'-phosphosulfate + diphosphate
- CysC, Adenylylsulfate kinase (COG0529; EC 2.7.1.25): PXO_RS17205 (WP_027704223.1, 637 aa), PXO_RS26360 (WP_229001950.1, 37 aa)
  adenosine 5'-phosphosulfate + ATP = 3'-phosphoadenylyl sulfate + ADP + H(+)
- CysH, Phosphoadenylyl sulfate (PAPS) reductase (COG0175; EC 1.8.4.8): PXO_RS17210 (WP_011259870.1, 302 aa), PXO_RS17225 (WP_011259873.1, 241 aa)
  [thioredoxin]-disulfide + sulfite + adenosine 3',5'-bisphosphate + 2 H(+) = [thioredoxin]-dithiol + 3'-phosphoadenylyl sulfate
- CysJ, Sulfite reductase alpha subunit (flavoprotein) (COG0369; EC 1.8.1.2): PXO_RS17215 (WP_011409142.1, 615 aa), PXO_RS22770 (WP_011257339.1, 844 aa)
  hydrogen sulfide + 3 NADP(+) + 3 H2O = sulfite + 3 NADPH + 4 H(+)
- CysI, Sulfite reductase beta subunit (hemoprotein) (COG0155; EC 1.8.1.2): PXO_RS17220 (WP_011259872.1, 568 aa)
  hydrogen sulfide + 3 NADP(+) + 3 H2O = sulfite + 3 NADPH + 4 H(+)
- CysK, Cysteine synthase (COG0031; EC 2.5.1.47): PXO_RS17265 (WP_011259881.1, 319 aa), PXO_RS21160 (WP_011407603.1, 456 aa), PXO_RS21260 (WP_011407590.1, 367 aa)
  O-acetyl-L-serine + hydrogen sulfide = L-cysteine + acetate
Not found in this genome: MET3 (COG2046), CysE (COG1045)
